Organism: Naganishia liquefaciens. Proteins placed by automatic annotation (unreviewed entries).

Sub-pathway: L-glutamate from L-proline
Step 2 of 2: L-glutamate gamma-semialdehyde dehydrogenase (EC 1.2.1.88). Genes: NliqN6_1649 (A0A8H3TQ99)
  L-glutamate 5-semialdehyde + NAD(+) + H2O = L-glutamate + NADH + 2 H(+) [RHEA:30235]

Pathway: L-proline degradation into L-glutamate (amino-acid degradation) in Naganishia liquefaciens.
